Purine biosynthesis in Stomatobaculum F0698

Genome GCF_030644385.1 (Clostridia); 15 of 20 orthologous groups present.

- PurF, Glutamine phosphoribosylpyrophosphate amidotransferase (COG0034; EC 2.4.2.14): QU660_RS08685 (WP_304946129.1, 471 aa)
  5-phospho-beta-D-ribosylamine + L-glutamate + diphosphate = 5-phospho-alpha-D-ribose 1-diphosphate + L-glutamine + H2O
- PurD, Phosphoribosylamine-glycine ligase (COG0151; EC 6.3.4.13): QU660_RS06050 (WP_304945649.1, 430 aa)
  5-phospho-beta-D-ribosylamine + glycine + ATP = N(1)-(5-phospho-beta-D-ribosyl)glycinamide + ADP + phosphate + H(+)
- PurN, Folate-dependent phosphoribosylglycinamide formyltransferase (COG0299; EC 2.1.2.2): QU660_RS06055 (WP_304945650.1, 203 aa)
  N(1)-(5-phospho-beta-D-ribosyl)glycinamide + (6R)-10-formyltetrahydrofolate = N(2)-formyl-N(1)-(5-phospho-beta-D-ribosyl)glycinamide + (6S)-5,6,7,8-tetrahydrofolate + H(+)
- PurL1, Phosphoribosylformylglycinamidine (FGAM) synthase, synthetase domain (COG0046; EC 6.3.5.3): QU660_RS06160 (WP_304945669.1, 1250 aa)
  N(2)-formyl-N(1)-(5-phospho-beta-D-ribosyl)glycinamide + L-glutamine + ATP + H2O = 2-formamido-N(1)-(5-O-phospho-beta-D-ribosyl)acetamidine + L-glutamate + ADP + phosphate + H(+)
- PurL2, Phosphoribosylformylglycinamidine (FGAM) synthase, glutamine amidotransferase domain (COG0047; EC 6.3.5.3): QU660_RS06160 (WP_304945669.1, 1250 aa)
  N(2)-formyl-N(1)-(5-phospho-beta-D-ribosyl)glycinamide + L-glutamine + ATP + H2O = 2-formamido-N(1)-(5-O-phospho-beta-D-ribosyl)acetamidine + L-glutamate + ADP + phosphate + H(+)
- PurM, Phosphoribosylaminoimidazole (AIR) synthetase (COG0150; EC 6.3.3.1): QU660_RS06060 (WP_304945651.1, 341 aa)
  2-formamido-N(1)-(5-O-phospho-beta-D-ribosyl)acetamidine + ATP = 5-amino-1-(5-phospho-beta-D-ribosyl)imidazole + ADP + phosphate + H(+)
- PurE, Phosphoribosylcarboxyaminoimidazole (NCAIR) mutase (COG0041; EC 5.4.99.18): QU660_RS06065 (WP_304945652.1, 168 aa)
  5-carboxyamino-1-(5-phospho-D-ribosyl)imidazole + H(+) = 5-amino-1-(5-phospho-D-ribosyl)imidazole-4-carboxylate
- PurC, Phosphoribosylaminoimidazole-succinocarboxamide (SAICAR) synthase (COG0152; EC 6.3.2.6): QU660_RS05570 (WP_304945557.1, 243 aa), QU660_RS08790 (WP_304946142.1, 290 aa)
  5-amino-1-(5-phospho-D-ribosyl)imidazole-4-carboxylate + L-aspartate + ATP = (2S)-2-[5-amino-1-(5-phospho-beta-D-ribosyl)imidazole-4-carboxamido]succinate + ADP + phosphate + 2 H(+)
- PurB, Adenylosuccinate lyase (COG0015; EC 4.3.2.2): QU660_RS05530 (WP_304945550.1, 479 aa)
  (1) N(6)-(1,2-dicarboxyethyl)-AMP = fumarate + AMP. (2) (2S)-2-[5-amino-1-(5-phospho-beta-D-ribosyl)imidazole-4-carboxamido]succinate = 5-amino-1-(5-phospho-beta-D-ribosyl)imidazole-4-carboxamide + fumarate
- PurH, Phosphoribosylaminoimidazolecarboxamide formyltransferase (AICAR transformylase) (COG0138; EC 2.1.2.3): QU660_RS04755 (WP_304947168.1, 392 aa)
  (6R)-10-formyltetrahydrofolate + 5-amino-1-(5-phospho-beta-D-ribosyl)imidazole-4-carboxamide = 5-formamido-1-(5-phospho-D-ribosyl)imidazole-4-carboxamide + (6S)-5,6,7,8-tetrahydrofolate
- PurO, Archaeal IMP cyclohydrolase (COG3363; EC 3.5.4.10): QU660_RS04760 (WP_304947169.1, 245 aa)
  IMP + H2O = 5-formamido-1-(5-phospho-D-ribosyl)imidazole-4-carboxamide
- PurA, Adenylosuccinate synthase (COG0104; EC 6.3.4.4): QU660_RS05525 (WP_304945549.1, 428 aa), QU660_RS07130 (WP_304945838.1, 395 aa)
  IMP + L-aspartate + GTP = N(6)-(1,2-dicarboxyethyl)-AMP + GDP + phosphate + 2 H(+)
- GuaB, IMP dehydrogenase/GMP reductase (COG0516; EC 1.1.1.205): QU660_RS05295 (WP_304945503.1, 501 aa)
  IMP + NAD(+) + H2O = XMP + NADH + H(+)
- GuaA1, GMP synthase, glutamine amidotransferase domain (COG0518; EC 6.3.5.2): QU660_RS07180 (WP_304945848.1, 516 aa)
  XMP + L-glutamine + ATP + H2O = GMP + L-glutamate + AMP + diphosphate + 2 H(+)
- GuaA2, GMP synthase, PP-ATPase domain/subunit (COG0519; EC 6.3.5.2): QU660_RS07180 (WP_304945848.1, 516 aa)
  XMP + L-glutamine + ATP + H2O = GMP + L-glutamate + AMP + diphosphate + 2 H(+)
Not found in this genome: PurT (COG0027), PurU (COG0788), PurS (COG1828), PurK (COG0026), PurP (COG1759)
